FAD biosynthesis in Marinilabilia salmonicolor

Class: Cofactor biosynthesis. Proteins placed by automatic annotation (unreviewed entries).

Sub-pathway: FAD from FMN
Step 1 of 1: FAD synthase (EC 2.7.7.2); riboflavin kinase (EC 2.7.1.26). Genes: DFO77_10150 (A0A2T0XQV6)
  FMN + ATP + H(+) = FAD + diphosphate [RHEA:17237]
  riboflavin + ATP = FMN + ADP + H(+) [RHEA:14357]
